Organism: Paracoccus shanxieyensis. Proteins placed by automatic annotation (unreviewed entries).

Sub-pathway: protein N(6)-(lipoyl)lysine from octanoyl-[acyl-carrier-protein]
Step 1 of 2: lipoyl(octanoyl) transferase (EC 2.3.1.181). Genes: lipB (GL284_12060, A0A6L6IZG9)
  octanoyl-[ACP] + L-lysyl-[protein] = N(6)-octanoyl-L-lysyl-[protein] + holo-[ACP] + H(+) [RHEA:17665]
Step 2 of 2: lipoyl synthase (EC 2.8.1.8). Genes: lipA (GL284_11135, A0A6L6J095)
  [[Fe-S] cluster scaffold protein carrying a second [4Fe-4S](2+) cluster] + N(6)-octanoyl-L-lysyl-[protein] + 2 oxidized [2Fe-2S]-[ferredoxin] + 2 S-adenosyl-L-methionine + 4 H(+) = [[Fe-S] cluster scaffold protein] + N(6)-[(R)-dihydrolipoyl]-L-lysyl-[protein] + 4 Fe(3+) + 2 hydrogen sulfide + 2 5'-deoxyadenosine + 2 L-methionine + 2 reduced [2Fe-2S]-[ferredoxin] [RHEA:16585]

Pathway: protein lipoylation via endogenous pathway (protein modification) in Paracoccus shanxieyensis.
